Alanine, aspartate and glutamate metabolism in unclassified Prevotellaceae (metagenomic species pangenome msp_0667)
Subsystem of Gut microbiome atlas model msp_0667, a genome-scale metabolic model of unclassified Prevotellaceae (metagenomic species pangenome msp_0667). It holds 18 reactions.
The model file names no subsystems; reactions are grouped by the subsystem or pathway that their identifiers have in BiGG, VMH, KEGG or MetaCyc, so a group may be only a fragment of its pathway.

1. 2-Oxoglutaramate amidohydrolase (rxn00200), EC 3.5.1.3
   H2O + 2-Oxoglutaramate → NH3 + 2-Oxoglutarate  (cytosol)

2. L-Glutamate:NADP+ oxidoreductase (transaminating) (rxn00085), EC 1.4.1.13
   NADPH + 2-Oxoglutarate + L-Glutamine + H+ → NADP + 2 L-Glutamate  (cytosol)

3. L-Glutamate:ammonia ligase (ADP-forming) (rxn00187), EC 6.3.1.2
   ATP + NH3 + L-Glutamate → ADP + Phosphate + L-Glutamine + H+  (cytosol)

4. L-Glutamine amidohydrolase (rxn00189), EC 3.5.1.2, 3.5.1.38, 6.3.5.5
   H2O + L-Glutamine → NH3 + L-Glutamate  (cytosol)

5. L-Aspartate:2-oxoglutarate aminotransferase (rxn00260), EC 2.6.1.1
   2-Oxoglutarate + L-Aspartate ⇌ L-Glutamate + Oxaloacetate  (cytosol)

6. L-1-Pyrroline-5-carboxylate:NAD+ oxidoreductase (rxn00503), EC 1.5.1.12
   NADH + L-Glutamate + H+ → 2 H2O + NAD + 1-Pyrroline-5-carboxylate  (cytosol)

7. L-1-Pyrroline-5-carboxylate:NAD+ oxidoreductase (rxn00504), EC 1.5.1.12
   NADPH + L-Glutamate + H+ → 2 H2O + NADP + 1-Pyrroline-5-carboxylate  (cytosol)

8. 4-Aminobutanoate:2-oxoglutarate aminotransferase (rxn01204), EC 2.6.1.19
   2-Oxoglutarate + GABA ⇌ L-Glutamate + 4-Oxobutanoate  (cytosol)

9. L-aspartate:L-glutamine amido-ligase (AMP-forming) (rxn00416), EC 6.3.5.4
   H2O + ATP + L-Aspartate + L-Glutamine → PPi + AMP + L-Glutamate + L-Asparagine  (cytosol)

10. L-Asparagine amidohydrolase (rxn00342), EC 3.5.1.1, 3.5.1.38
   H2O + L-Asparagine → NH3 + L-Aspartate  (cytosol)

11. L-Aspartic acid:oxygen oxidoreductase (deaminating) (rxn00262), EC 1.4.3.2, 1.4.3.16
   H2O + O2 + L-Aspartate → NH3 + H2O2 + Oxaloacetate  (cytosol)

12. L-Aspartate:ammonia ligase (AMP-forming) (rxn00340), EC 6.3.1.1
   ATP + NH3 + L-Aspartate → PPi + AMP + L-Asparagine  (cytosol)

13. L-Aspartate ammonia-lyase (rxn00347), EC 3.5.1.38, 4.3.1.1
   L-Aspartate → NH3 + Fumarate  (cytosol)

14. L-Citrulline:L-aspartate ligase (AMP-forming) (rxn01434), EC 6.3.4.5
   ATP + L-Aspartate + Citrulline ⇌ PPi + AMP + L-Argininosuccinate  (cytosol)

15. N-(L-Argininosuccinate) arginie-lyase (rxn00802), EC 4.3.2.1
   L-Argininosuccinate → L-Arginine + Fumarate  (cytosol)

16. L-Glutamine:D-fructose-6-phosphate aminotransferase (hexose (rxn00555), EC 2.6.1.16
   L-Glutamine + D-fructose-6-phosphate → L-Glutamate + D-Glucosamine phosphate  (cytosol)

17. L-Glutamate:NADP+ oxidoreductase (deaminating) (rxn00184), EC 1.4.1.3, 1.4.1.4
   NADPH + NH3 + 2-Oxoglutarate + H+ → H2O + NADP + L-Glutamate  (cytosol)

18. 2-Oxosuccinamate amidohydrolase (rxn00254), EC 3.5.1.3
   H2O + 2-Oxosuccinamate → NH3 + Oxaloacetate  (cytosol)